Vesicle trafficking > post-Golgi trafficking > vesicle tethering > TRAPP-II complex-specific components
Oryza sativa Kitaake, MapMan bin assignment (PLAZA 5.0)

Identifier: 22.3.4.6
Parent bin: Vesicle trafficking > post-Golgi trafficking > vesicle tethering
Child terms with annotated genes: Vesicle trafficking > post-Golgi trafficking > vesicle tethering > TRAPP-II complex-specific components > component TRS120/VAN4 (1); Vesicle trafficking > post-Golgi trafficking > vesicle tethering > TRAPP-II complex-specific components > component TRS130/CLUB (1); Vesicle trafficking > post-Golgi trafficking > vesicle tethering > TRAPP-II complex-specific components > component TRAPPC2L (1); Vesicle trafficking > post-Golgi trafficking > vesicle tethering > TRAPP-II complex-specific components > component TRAPPC13 (1); Vesicle trafficking > post-Golgi trafficking > vesicle tethering > TRAPP-II complex-specific components > plant-specific component TRIPP (1)

Vesicle trafficking > post-Golgi trafficking > vesicle tethering > TRAPP-II complex-specific components > component TRS120/VAN4 (1):
OsKitaake04g187900

Vesicle trafficking > post-Golgi trafficking > vesicle tethering > TRAPP-II complex-specific components > component TRS130/CLUB (1):
- OsKitaake12g173201

Vesicle trafficking > post-Golgi trafficking > vesicle tethering > TRAPP-II complex-specific components > component TRAPPC2L (1):
- OsKitaake09g182300

Vesicle trafficking > post-Golgi trafficking > vesicle tethering > TRAPP-II complex-specific components > component TRAPPC13 (1):
- OsKitaake10g147500

Vesicle trafficking > post-Golgi trafficking > vesicle tethering > TRAPP-II complex-specific components > plant-specific component TRIPP (1):
OsKitaake03g042400
